Organism: Rhodothermus profundi. Proteins placed by automatic annotation (unreviewed entries).

Sub-pathway: chorismate from D-erythrose 4-phosphate and phosphoenolpyruvate
Step 2 of 7: 3-dehydroquinate synthase (EC 4.2.3.4). Genes: aroB (SAMN04488087_0075, A0A1M6P8J0)
  7-phospho-2-dehydro-3-deoxy-D-arabino-heptonate = 3-dehydroquinate + phosphate [RHEA:21968]
Step 3 of 7: 3-dehydroquinate dehydratase (EC 4.2.1.10). Genes: aroQ (SAMN04488087_1536, A0A1M6TU77)
  3-dehydroquinate = 3-dehydroshikimate + H2O [RHEA:21096]
Step 4 of 7: shikimate dehydrogenase (NADP(+)) (EC 1.1.1.25). Genes: aroE (SAMN04488087_1585, A0A1M6TXY1)
  shikimate + NADP(+) = 3-dehydroshikimate + NADPH + H(+) [RHEA:17737]
Step 5 of 7: shikimate kinase (EC 2.7.1.71). Genes: aroK (SAMN04488087_1779, A0A1M6UMS2)
  shikimate + ATP = 3-phosphoshikimate + ADP + H(+) [RHEA:13121]
Step 6 of 7: 3-phosphoshikimate 1-carboxyvinyltransferase (EC 2.5.1.19). Genes: aroA (SAMN04488087_1793, A0A1M6UNT3)
  3-phosphoshikimate + phosphoenolpyruvate = 5-O-(1-carboxyvinyl)-3-phosphoshikimate + phosphate [RHEA:21256]
Step 7 of 7: chorismate synthase (EC 4.2.3.5). Genes: aroC (SAMN04488087_0644, A0A1M6QJ62)
  5-O-(1-carboxyvinyl)-3-phosphoshikimate = chorismate + phosphate [RHEA:21020]

Pathway: chorismate biosynthesis (metabolic intermediate biosynthesis) in Rhodothermus profundi.
